Nucleotide metabolism > purines > ribonucleotide (RN) anabolism > aminoimidazole RN carboxylase (PUR6)
Spirodela polyrhiza, MapMan bin assignment (MapMan store resource 545)

Identifier: 6.1.1.6
Parent bin: Nucleotide metabolism > purines > ribonucleotide (RN) anabolism

Genes assigned to this bin (1):
- spipo21g0035900
